EMBL GEMs Caloramator proteoclasticus DSM 10124: genome-scale metabolic model of Caloramator proteoclasticus DSM 10124
Built automatically with CarveMe from the RefSeq genome (Machado et al. 2018, PMID 30192979).

The model has 1155 reactions, 869 metabolites and 534 genes. Metabolites by compartment: cytosol 603, extracellular space 142, periplasm 124.
The model file names no subsystems; reactions are grouped by the subsystem or pathway that their identifiers have in BiGG, VMH, KEGG or MetaCyc, so a group may be only a fragment of its pathway.

Subsystems (reactions, genes):
- Exchange and demand reactions: 143, 0
- Nucleotide Salvage Pathway: 94, 52
- Cell Envelope Biosynthesis: 88, 31
- Glycerophospholipid metabolism: 84, 13
- Transport, Inner Membrane: 77, 32
- Cofactor and Prosthetic Group Biosynthesis: 74, 55
- Transport: 59, 56
- Alternate Carbon Metabolism: 59, 54
- Transport, Outer Membrane Porin: 56, 2
- Transport, extracellular: 38, 17
- Membrane Lipid Metabolism: 32, 13
- Purine and Pyrimidine Biosynthesis: 22, 25
- Inorganic Ion Transport and Metabolism: 20, 7
- Tyrosine, Tryptophan, and Phenylalanine Metabolism: 19, 19
- Glycolysis / Gluconeogenesis: 19, 24
- Arginine and proline metabolism: 18, 14
- Murein Recycling: 15, 9
- Cysteine Metabolism: 13, 12
- Threonine and Lysine Metabolism: 13, 13
- Methionine Metabolism: 12, 6
- Reactions with no subsystem: 12, 14
- Transport, Outer Membrane: 8, 2
- Pyruvate metabolism: 8, 9
- Carbohydrates and related molecules: 8, 5
- Pentose phosphate pathway: 8, 8
- Folate Metabolism: 8, 6
- Amino acids and related molecules: 7, 4
- Energy Metabolism: 7, 16
- Nucleotides and nucleic acids: 6, 5
- Galactose metabolism: 6, 4
- Alanine and Aspartate Metabolism: 6, 7
- Nitrogen metabolism: 6, 4
- Anaplerotic Reactions: 5, 4
- Nucleotide Metabolism: 4, 4
- Oxidative Phosphorylation: 4, 6
- Pyrimidine metabolism: 4, 4
- Glycine and Serine Metabolism: 4, 6
- Glutamate metabolism: 4, 4
- Histidine metabolism: 4, 2
- Central Metabolism: 4, 4
- Valine, leucine, and isoleucine metabolism: 4, 3
- Purine metabolism: 3, 2
- Starch metabolism: 3, 2
- Butanoate metabolism: 3, 3
- Citric Acid Cycle: 3, 7
- Fatty Acid Metabolism: 3, 0
- Glycine, serine, alanine, and threonine metabolism: 3, 2
- Murein Biosynthesis: 3, 2
- NAD Metabolism: 3, 4
- Amino Acid Metabolism: 3, 3
- Glycerolipid metabolism: 2, 2
- Aromatic Compound degradation: 2, 0
- Wood Ljungadhl Pathway: 2, 1
- Methylglyoxal Metabolism: 2, 3
- Starch and sucrose metabolism: 2, 3
- Biomass and maintenance functions: 2, 3
- Pentose and glucuronate interconversions: 2, 1
- Glycogen and sucrose metabolism: 2, 1
- Vitamins and Cofactor Biosynthesis: 1, 1
- Pyruvate Met: 1, 1
- Nucleotides: 1, 1
- IMP Biosynthesis: 1, 2
- ATP-driven transport: 1, 0
- Urea cycle/amino group metabolism: 1, 1
- ARG transport: 1, 1
- Cellulose Metabolism: 1, 1
- Alternate Carbon and Nitrogen source, Amines and Polyamines Metabolism: 1, 1
- Other Amino Acid Metabolism: 1, 1
- Folate biosynthesis: 1, 1
- Methane metabolism: 1, 2
- Glyoxylate Metabolism: 1, 1
- Glycogen Metabolism: 1, 1
- Glyoxylate and dicarboxylate metabolism: 1, 1
- Calvin cycle/Pentose phosphate pathway: 1, 0
- Nitrite metabolism: 1, 2
- Channel-type facilitator: 1, 5
- Fructose and mannose metabolism: 1, 2
- Photosynthesis: 1, 1
- Nicotinate and nicotinamide metabolism: 1, 1
- Nitrate Reduction Pathway: 1, 0
- Photorespiration/Glyoxylate Degredation: 1, 0
- Aromatic Acid Breakdown: 1, 1
- TCA cycle: 1, 1
- Alternate Carbon source: 1, 0
- Sulfur metabolism: 1, 0
- Tryptophan metabolism: 1, 2
- Aminosugar metabolism: 1, 1
- UREA CYCLE: 1, 0

Biomass reaction Biomass reaction: 0.000215957 10-Formyltetrahydrofolate + 0.497466 L-Alanine + 0.000215957 S-Adenosyl-L-methionine + 0.286451 L-Arginine + 0.233442 L-Asparagine + 0.233442 L-Aspartate + 52.4155 ATP + 0.00504062 Calcium + 0.00504062 Chloride + 0.000557809 Coenzyme A + 9.68419e-05 Co2+ + 0.129292 CTP + 0.000686609 Cu2+ + 0.0886878 L-Cysteine + 0.0253397 DATP + 0.0261638 DCTP + 0.0261638 DGTP + 0.0253397 DTTP + 0.000215957 Flavin adenine dinucleotide oxidized + 0.00650293 Fe2+ + 0.00756142 Fe3+ + 0.254849 L-Glutamine + 0.254849 L-Glutamate + 0.59329 Glycine + 0.208303 GTP + 47.0666 H2O + 0.0917461 L-Histidine + 0.281354 L-Isoleucine + 0.189029 Potassium + 0.436303 L-Leucine + 0.332324 L-Lysine + 0.148832 L-Methionine + 0.00840103 Magnesium + 0.000215957 5,10-Methylenetetrahydrofolate + 0.000669178 Mn2+ + 9.68419e-05 Menaquinol 8 + 0.00177318 Nicotinamide adenine dinucleotide + 0.000432883 Nicotinamide adenine dinucleotide phosphate + 0.179414 L-Phenylalanine + 0.214074 L-Proline + 0.000215957 Pyridoxal 5'-phosphate + 0.000215957 Riboflavin + 0.208977 L-Serine + 0.004201 Sulfate + 0.000215957 5,6,7,8-Tetrahydrofolate + 0.000215957 Thiamine diphosphate + 0.245675 L-Threonine + 0.0550478 L-Tryptophan + 0.133541 L-Tyrosine + 0.0968419 Undecaprenyl-diphospho-N-acetylmuramoyl-(N-acetylglucosamine)-L-ala-D-glu-meso-2,6-diaminopimeloyl-D-ala-D-ala + 0.139553 UTP + 0.409798 L-Valine + 0.000330231 Zinc => 52.2462 ADP + 52.2462 H+ + 52.242 Phosphate + 0.749462 Diphosphate